Regulon: PGSC0003DMG400025969 targets
Species: Solanum tuberosum
Database: PlantRegMap
Method: promoter scan with the factor's binding motif, no further support

Genes with the motif in their promoter (188):
PGSC0003DMG400020620 PGSC0003DMG400005539 PGSC0003DMG400029754 PGSC0003DMG402008909 PGSC0003DMG400039740 PGSC0003DMG400033104 PGSC0003DMG401023772 PGSC0003DMG400042554 PGSC0003DMG402020820 PGSC0003DMG400036111 PGSC0003DMG400035005 PGSC0003DMG400022810 PGSC0003DMG400043328 PGSC0003DMG400018540 PGSC0003DMG400023115 PGSC0003DMG400013721 PGSC0003DMG401028776 PGSC0003DMG401008909 PGSC0003DMG400031293 PGSC0003DMG400000503 PGSC0003DMG400000175 PGSC0003DMG400044616 PGSC0003DMG400020762 PGSC0003DMG400014676 PGSC0003DMG401027859
PGSC0003DMG402002888 PGSC0003DMG400005858 PGSC0003DMG400000190 PGSC0003DMG400018207 PGSC0003DMG400036787 PGSC0003DMG400039634 PGSC0003DMG402003142 PGSC0003DMG400009155 PGSC0003DMG400017206 PGSC0003DMG400029268 PGSC0003DMG400029786 PGSC0003DMG400005329 PGSC0003DMG400035324 PGSC0003DMG400046803 PGSC0003DMG400024945 PGSC0003DMG400023283 PGSC0003DMG400042279 PGSC0003DMG400020863 PGSC0003DMG400038659 PGSC0003DMG400035030 PGSC0003DMG400043477 PGSC0003DMG400035955 PGSC0003DMG400015232 PGSC0003DMG400000032 PGSC0003DMG400042160
PGSC0003DMG400037281 PGSC0003DMG401001346 PGSC0003DMG400020108 PGSC0003DMG400044789 PGSC0003DMG400008438 PGSC0003DMG400037108 PGSC0003DMG400014645 PGSC0003DMG400006763 PGSC0003DMG400010288 PGSC0003DMG400007190 PGSC0003DMG400013288 PGSC0003DMG400019254 PGSC0003DMG400022060 PGSC0003DMG400024032 PGSC0003DMG400007222 PGSC0003DMG400008618 PGSC0003DMG400044380 PGSC0003DMG400003113 PGSC0003DMG402020232 PGSC0003DMG400016205 PGSC0003DMG400010125 PGSC0003DMG400000053 PGSC0003DMG400030704 PGSC0003DMG400043858 PGSC0003DMG400022337
PGSC0003DMG400020225 PGSC0003DMG400005702 PGSC0003DMG400007520 PGSC0003DMG400041219 PGSC0003DMG400017040 PGSC0003DMG400007714 PGSC0003DMG400040229 PGSC0003DMG401006284 PGSC0003DMG402018895 PGSC0003DMG400028963 PGSC0003DMG401011006 PGSC0003DMG400005611 PGSC0003DMG400002054 PGSC0003DMG400014485 PGSC0003DMG402029354 PGSC0003DMG400036668 PGSC0003DMG400016294 PGSC0003DMG400030777 PGSC0003DMG400042763 PGSC0003DMG400012481 PGSC0003DMG400038032 PGSC0003DMG400020992 PGSC0003DMG400031004 PGSC0003DMG400013196 PGSC0003DMG400042572
PGSC0003DMG400035055 PGSC0003DMG400008563 PGSC0003DMG400020507 PGSC0003DMG400036819 PGSC0003DMG400011448 PGSC0003DMG400019863 PGSC0003DMG400030215 PGSC0003DMG400015293 PGSC0003DMG400011455 PGSC0003DMG400028140 PGSC0003DMG402004637 PGSC0003DMG400040385 PGSC0003DMG402004358 PGSC0003DMG400039409 PGSC0003DMG400001176 PGSC0003DMG400006113 PGSC0003DMG401028646 PGSC0003DMG400006033 PGSC0003DMG400010043 PGSC0003DMG400035023 PGSC0003DMG400036395 PGSC0003DMG400034675 PGSC0003DMG400016550 PGSC0003DMG401007686 PGSC0003DMG400025109
PGSC0003DMG401031174 PGSC0003DMG400024256 PGSC0003DMG400045932 PGSC0003DMG400046896 PGSC0003DMG400005921 PGSC0003DMG400001466 PGSC0003DMG400023790 PGSC0003DMG400005006 PGSC0003DMG401020462 PGSC0003DMG400023375 PGSC0003DMG400046137 PGSC0003DMG402007971 PGSC0003DMG400009721 PGSC0003DMG400016741 PGSC0003DMG400023126 PGSC0003DMG400037640 NAC2 PGSC0003DMG400023510 PGSC0003DMG400041557 PGSC0003DMG400030557 PGSC0003DMG400009341 PGSC0003DMG400030117 PGSC0003DMG402007686 PGSC0003DMG400044791 PGSC0003DMG400027558
PGSC0003DMG400015294 PGSC0003DMG400043502 PGSC0003DMG400011763 PGSC0003DMG400037575 PGSC0003DMG400034439 PGSC0003DMG402000007 PGSC0003DMG400031211 PGSC0003DMG400022311 PGSC0003DMG400018733 PGSC0003DMG400023482 PGSC0003DMG400022635 PGSC0003DMG400022199 PGSC0003DMG400028287 PGSC0003DMG401010374 PGSC0003DMG400002319 PGSC0003DMG400009120 PGSC0003DMG400025242 PGSC0003DMG400010286 PGSC0003DMG400034740 PGSC0003DMG402000410 PGSC0003DMG400004802 PGSC0003DMG400013510 PGSC0003DMG400008123 PGSC0003DMG400006404 PGSC0003DMG400000342
PGSC0003DMG400044209 PGSC0003DMG400024265 PGSC0003DMG400029748 PGSC0003DMG400040958 PGSC0003DMG400001530 PGSC0003DMG400022562 PGSC0003DMG400025932 PGSC0003DMG402031174 PGSC0003DMG402031202 PGSC0003DMG400020143 PGSC0003DMG400002251 PGSC0003DMG400046795 PGSC0003DMG400022905
